Pathway: Monobactam biosynthesis - Pseudomonas orientalis
KEGG pathway poi00261
Organism: Pseudomonas orientalis (Prokaryotes > Bacteria > other Gammaproteobacteria > Pseudomonas)
Derived from the reference map by orthology, which does not show that the pathway is active here.
Only part of this genome's gene assignments is listed here.
Class: Metabolism > Biosynthesis of other secondary metabolites

Monobactams are beta-lactam antibiotics containing a monocyclic beta-lactam nucleus, which is structurally different from penicillin and cephalosporin core structures with another fused ring. This diagram shows biosynthesis of nocardicin A, a naturally occurring monobactam, via the pentapeptide formed by condensation of L-4-hydroxyphenylglycine (L-pHPG), L-arginine and L-serine. Other naturally occurring monobactams are also shown but the biosynthetic pathway is not yet fully characterized. Sulfazecin and other 3-aminomonobactamic acid derivatives are derived from serine or threonine, and tabtoxinine-beta-lactam is a phytotoxin. Aztreonam, a synthetic monobactam originally isolated as SQ 26,180 from Chromobacterium violaceum, is the first clinically used monobactam.

## Reactions
L-4-Hydroxyphenylglycine + L-Arginine + L-Serine => Nocardicin G. 5 ATP + 3 L-4-Hydroxyphenylglycine + L-Arginine + L-Serine + H2O <=> 5 AMP + 5 Diphosphate + Nocardicin G + L-4-Hydroxyphenylglycyl-L-arginine (R10880). Catalysed by MbtH protein: BOP93_17425.
Sulfate => Adenylyl sulfate. ATP + Sulfate <=> Diphosphate + Adenylyl sulfate (R00529, EC 2.7.7.4). Catalysed by bifunctional enzyme CysN/CysC: BOP93_03600.
Pyruvate + L-Aspartate 4-semialdehyde => (2S,4S)-4-Hydroxy-2,3,4,5-tetrahydrodipicolinate. L-Aspartate 4-semialdehyde + Pyruvate <=> (2S,4S)-4-Hydroxy-2,3,4,5-tetrahydrodipicolinate + H2O (R10147, EC 4.3.3.7). Catalysed by 4-hydroxy-tetrahydrodipicolinate synthase: BOP93_11860.
(2S,4S)-4-Hydroxy-2,3,4,5-tetrahydrodipicolinate => 2,3,4,5-Tetrahydrodipicolinate. 2,3,4,5-Tetrahydrodipicolinate + NAD+ + H2O <=> (2S,4S)-4-Hydroxy-2,3,4,5-tetrahydrodipicolinate + NADH + H+ (R04198, EC 1.17.1.8). Catalysed by 4-hydroxy-tetrahydrodipicolinate reductase: BOP93_22245.
(2S,4S)-4-Hydroxy-2,3,4,5-tetrahydrodipicolinate => 2,3,4,5-Tetrahydrodipicolinate. 2,3,4,5-Tetrahydrodipicolinate + NADP+ + H2O <=> (2S,4S)-4-Hydroxy-2,3,4,5-tetrahydrodipicolinate + NADPH + H+ (R04199, EC 1.17.1.8). Catalysed by 4-hydroxy-tetrahydrodipicolinate reductase: BOP93_22245.
